Nucleotides and nucleic acids in Thermodesulfatator atlanticus DSM 21156
Subsystem of EMBL GEMs Thermodesulfatator atlanticus DSM 21156, a genome-scale metabolic model of Thermodesulfatator atlanticus DSM 21156. It holds 5 reactions and 1 gene.
The model file names no subsystems; reactions are grouped by the subsystem or pathway that their identifiers have in BiGG, VMH, KEGG or MetaCyc, so a group may be only a fragment of its pathway.

1. 3  nucleotidase  3  AMP (3NUCLE1), EC 3.1.3.6
   H2O + 3'-AMP -> Adenosine + Phosphate  (cytosol)
   Genes: WP_022854080.1

2. 3  nucleotidase  3  UMP (3NUCLE2), EC 3.1.3.6
   H2O + 3'-UMP -> Phosphate + Uridine  (cytosol)
   Genes: WP_022854080.1

3. 3  nucleotidase  3  cMP (3NUCLE3), EC 3.1.3.6
   H2O + 3'-cmp -> Cytidine + Phosphate  (cytosol)
   Genes: WP_022854080.1

4. 3  nucleotidase  guanosine 3  phosphate (3NUCLE4), EC 3.1.3.6
   H2O + 3'-GMP -> Guanosine + Phosphate  (cytosol)
   Genes: WP_022854080.1

5. Deoxycytidine kinase (ADADir), EC 2.7.1.145, 2.7.1.213, 2.7.1.74
   ATP + Deoxycytidine -> ADP + DCMP + H+  (cytosol)